Central Metabolism in Mycobacterium triplex DSM 44626
Subsystem of EMBL GEMs Mycobacterium triplex DSM 44626, a genome-scale metabolic model of Mycobacterium triplex DSM 44626. It holds 6 reactions and 10 genes.
The model file names no subsystems; reactions are grouped by the subsystem or pathway that their identifiers have in BiGG, VMH, KEGG or MetaCyc, so a group may be only a fragment of its pathway.

reaction | equation | compartment | EC | gene rule | PMID
Isobutyryl-CoA mutase | Butanoyl-CoA ⇌ Isobutyryl-CoA | cytosol | 5.4.99.13 | WP_036471580.1 and WP_036471582.1 | -
Inositol 2-dehydrogenase | Myo-Inositol + NAD+ → H+ + NADH + 2-Inosose | cytosol | 1.1.1.18 | WP_036471255.1 or WP_036473851.1 | -
3-oxoacid CoA-transferase (Succinyl-CoA: acetoacetate) | Acetoacetate + Succinyl-CoA → Acetoacetyl-CoA + Succinate | cytosol | 2.8.3.5 | WP_036466359.1 or WP_036473709.1 or (WP_036465648.1 and WP_051641079.1) or (WP_036466359.1 and WP_051641079.1) | -
3-oxoacid CoA-transferase (Succinyl-CoA: 4-hydroxybutanoate) | Gamma-hydroxybutyrate + Succinyl-CoA ⇌ Succinate + 4-Hydroxybutanoyl-CoA | cytosol | - | WP_036473709.1 | -
Pyruvate,phosphate dikinase. | ATP + Phosphate + Pyruvate → AMP + H+ + Phosphoenolpyruvate + Diphosphate | cytosol | 2.7.9.1 | WP_036471056.1 | -
Vinylacetyl-CoA Delta-isomerase | Vinylacetyl-CoA ⇌ Crotonoyl-CoA | cytosol | 5.3.3.3 | WP_036469387.1 | -